CTP biosynthesis via de novo pathway in Mesorhizobium kowhaii

Class: Pyrimidine metabolism. Proteins placed by automatic annotation (unreviewed entries).

Sub-pathway: UDP from UMP (UMPK route)
Step 1 of 1: UMP kinase (EC 2.7.4.22). Genes: pyrH (B5V02_23690, A0A2W7C0C4)
  UMP + ATP = UDP + ADP [RHEA:24400]

Sub-pathway: CTP from UDP
Step 2 of 2: CTP synthase (glutamine hydrolyzing) (EC 6.3.4.2). Genes: pyrG (B5V02_23830, A0A2W7C339)
  UTP + L-glutamine + ATP + H2O = CTP + L-glutamate + ADP + phosphate + 2 H(+) [RHEA:26426]
  L-glutamine + H2O = L-glutamate + NH4(+) [RHEA:15889]
  UTP + NH4(+) + ATP = CTP + ADP + phosphate + 2 H(+) [RHEA:16597]
